A KEGG organism pathway
Organism: Bacillus freudenreichii (Prokaryotes > Bacteria > Bacilli > Bacillus)
Genes are placed on KEGG's reference pathway by orthology. The organism may not use every step.

Reactions:
  L-Aspartate => 4-Phospho-L-aspartate. ATP + L-Aspartate <=> ADP + 4-Phospho-L-aspartate (R00480, EC 2.7.2.4). Catalysed by aspartate kinase: lysC (NCTC4823_01428), dapG (NCTC4823_02433).
  Sulfate => Adenylyl sulfate. ATP + Sulfate <=> Diphosphate + Adenylyl sulfate (R00529, EC 2.7.7.4). Catalysed by sulfate adenylyltransferase: sat (NCTC4823_02192).
  Pyruvate + L-Aspartate 4-semialdehyde => (2S,4S)-4-Hydroxy-2,3,4,5-tetrahydrodipicolinate. L-Aspartate 4-semialdehyde + Pyruvate <=> (2S,4S)-4-Hydroxy-2,3,4,5-tetrahydrodipicolinate + H2O (R10147, EC 4.3.3.7). Catalysed by 4-hydroxy-tetrahydrodipicolinate synthase: dapA_1 (NCTC4823_02432), dapA_2 (NCTC4823_03861).
  (2S,4S)-4-Hydroxy-2,3,4,5-tetrahydrodipicolinate => 2,3,4,5-Tetrahydrodipicolinate. 2,3,4,5-Tetrahydrodipicolinate + NAD+ + H2O <=> (2S,4S)-4-Hydroxy-2,3,4,5-tetrahydrodipicolinate + NADH + H+ (R04198, EC 1.17.1.8). Catalysed by 4-hydroxy-tetrahydrodipicolinate reductase: dapB (NCTC4823_02047).
  (2S,4S)-4-Hydroxy-2,3,4,5-tetrahydrodipicolinate => 2,3,4,5-Tetrahydrodipicolinate. 2,3,4,5-Tetrahydrodipicolinate + NADP+ + H2O <=> (2S,4S)-4-Hydroxy-2,3,4,5-tetrahydrodipicolinate + NADPH + H+ (R04199, EC 1.17.1.8). Catalysed by 4-hydroxy-tetrahydrodipicolinate reductase: dapB.

Other genes on the map:
  asd (NCTC4823_02434): aspartate-semialdehyde dehydrogenase [K00133; EC 1.2.1.11]

This pathway is Monobactam biosynthesis - Bacillus freudenreichii.
KEGG pathway bfd00261
Class: Metabolism > Biosynthesis of other secondary metabolites
